Peptidoglycan biosynthesis in Candidatus Contendobacter odensis Run_B_J11

Class: Cell wall biogenesis. Proteins placed by automatic annotation (unreviewed entries).

Member: D-alanine--D-alanine ligase (EC 6.3.2.4). Genes: ddlB (BN874_160019, A0A7U7J1Y3)
  2 D-alanine + ATP = D-alanyl-D-alanine + ADP + phosphate + H(+) [RHEA:11224]
Member: UDP-N-acetylmuramate dehydrogenase (EC 1.3.1.98). Genes: murB (BN874_1230058, A0A7U7J2Q0)
  UDP-N-acetyl-alpha-D-muramate + NADP(+) = UDP-N-acetyl-3-O-(1-carboxyvinyl)-alpha-D-glucosamine + NADPH + H(+) [RHEA:12248]
Member: glutamate racemase (EC 5.1.1.3). Genes: murI (BN874_1740005, A0A7U7G9T3)
  L-glutamate = D-glutamate [RHEA:12813]
Member: UDP-N-acetylmuramoyl-L-alanine--D-glutamate ligase (EC 6.3.2.9). Genes: murD (BN874_160023, A0A7U7G999)
  UDP-N-acetyl-alpha-D-muramoyl-L-alanine + D-glutamate + ATP = UDP-N-acetyl-alpha-D-muramoyl-L-alanyl-D-glutamate + ADP + phosphate + H(+) [RHEA:16429]
Member: UDP-N-acetylglucosamine 1-carboxyvinyltransferase (EC 2.5.1.7). Genes: murA (BN874_420011, A0A7U7J5D9)
  phosphoenolpyruvate + UDP-N-acetyl-alpha-D-glucosamine = UDP-N-acetyl-3-O-(1-carboxyvinyl)-alpha-D-glucosamine + phosphate [RHEA:18681]
Member: UDP-N-acetylmuramate--L-alanine ligase (EC 6.3.2.8). Genes: murC (BN874_160020, A0A7U7J368)
  UDP-N-acetyl-alpha-D-muramate + L-alanine + ATP = UDP-N-acetyl-alpha-D-muramoyl-L-alanine + ADP + phosphate + H(+) [RHEA:23372]
Member: UDP-N-acetylmuramoyl-L-alanyl-D-glutamate--2,6-diaminopimelate ligase (EC 6.3.2.13). Genes: murE (BN874_160026, A0A7U7G9Y6)
  UDP-N-acetyl-alpha-D-muramoyl-L-alanyl-D-glutamate + meso-2,6-diaminopimelate + ATP = UDP-N-acetyl-alpha-D-muramoyl-L-alanyl-gamma-D-glutamyl-meso-2,6-diaminopimelate + ADP + phosphate + H(+) [RHEA:23676]
Member: peptidoglycan glycosyltransferase (EC 2.4.99.28). Genes: ftsW (BN874_160022, A0A7U7GA28), pbpC (BN874_1850032, A0A7U7GA52), mrdB (BN874_200090, A0A7U7GAT3)
  [GlcNAc-(1->4)-Mur2Ac(oyl-L-Ala-gamma-D-Glu-L-Lys-D-Ala-D-Ala)](n)-di-trans,octa-cis-undecaprenyl diphosphate + beta-D-GlcNAc-(1->4)-Mur2Ac(oyl-L-Ala-gamma-D-Glu-L-Lys-D-Ala-D-Ala)-di-trans,octa-cis-undecaprenyl diphosphate = [GlcNAc-(1->4)-Mur2Ac(oyl-L-Ala-gamma-D-Glu-L-Lys-D-Ala-D-Ala)](n+1)-di-trans,octa-cis-undecaprenyl diphosphate + di-trans,octa-cis-undecaprenyl diphosphate + H(+) [RHEA:23708]
Member: UDP-N-acetylmuramoyl-tripeptide--D-alanyl-D-alanine ligase (EC 6.3.2.10). Genes: murF (BN874_160025, A0A7U7G9K9)
  D-alanyl-D-alanine + UDP-N-acetyl-alpha-D-muramoyl-L-alanyl-gamma-D-glutamyl-meso-2,6-diaminopimelate + ATP = UDP-N-acetyl-alpha-D-muramoyl-L-alanyl-gamma-D-glutamyl-meso-2,6-diaminopimeloyl-D-alanyl-D-alanine + ADP + phosphate + H(+) [RHEA:28374]
Member: phospho-N-acetylmuramoyl-pentapeptide-transferase (EC 2.7.8.13). Genes: mraY (BN874_160024, A0A7U7G998)
  UDP-N-acetyl-alpha-D-muramoyl-L-alanyl-gamma-D-glutamyl-meso-2,6-diaminopimeloyl-D-alanyl-D-alanine + di-trans,octa-cis-undecaprenyl phosphate = di-trans,octa-cis-undecaprenyl diphospho-N-acetyl-alpha-D-muramoyl-L-alanyl-D-glutamyl-meso-2,6-diaminopimeloyl-D-alanyl-D-alanine + UMP [RHEA:28386]
Member: undecaprenyldiphospho-muramoylpentapeptide beta-N-acetylglucosaminyltransferase (EC 2.4.1.227). Genes: murG (BN874_160021, A0A7U7J3K3)
  di-trans,octa-cis-undecaprenyl diphospho-N-acetyl-alpha-D-muramoyl-L-alanyl-D-glutamyl-meso-2,6-diaminopimeloyl-D-alanyl-D-alanine + UDP-N-acetyl-alpha-D-glucosamine = di-trans,octa-cis-undecaprenyl diphospho-[N-acetyl-alpha-D-glucosaminyl-(1->4)]-N-acetyl-alpha-D-muramoyl-L-alanyl-D-glutamyl-meso-2,6-diaminopimeloyl-D-alanyl-D-alanine + UDP + H(+) [RHEA:31227]
Other members. Genes: BN874_130061 (A0A7U7G886), ftsI (BN874_160027, A0A7U7G9Y5), BN874_1620004 (A0A7U7GA25), BN874_1620006 (A0A7U7GA83), murJ (BN874_200022, A0A7U7GAQ0), mrdA (BN874_200091, A0A7U7GB05), BN874_790017 (A0A7U7GFA5), BN874_200087 (A0A7U7J495), BN874_770102 (A0A7U7J657)
